# Nutrient uptake > metal homeostasis > copper > uptake transport

Organism: Miscanthus sinensis
Source: MapMan bin assignment (PLAZA 5.0)

Nutrient uptake > metal homeostasis > copper > uptake transport > copper transporter (COPT) (13):
- Misin02G325800
- Misin16G010000
- Misin06G276900
- Misin09G209400
- Misin06G273400
- Misin05G285500
- Misin06G276800
- Misin03G181000
- Misin06G276500
- Misin12G073100
- Misin06G276600
- Misin09G054700
- Misin11G073100

Nutrient uptake > metal homeostasis > copper > uptake transport > copper chaperone (CCH) (4):
Misin07G352800, Misin08G152700, Misin14G169300, Misin15G178500

Identifier: 25.4.3.2
Parent bin: Nutrient uptake > metal homeostasis > copper
Child terms with annotated genes: Nutrient uptake > metal homeostasis > copper > uptake transport > copper transporter (COPT) (13); Nutrient uptake > metal homeostasis > copper > uptake transport > copper chaperone (CCH) (4)
